A KEGG organism pathway
Organism: Rhodococcus sacchari (Prokaryotes > Bacteria > Actinomycetota > Rhodococcus)
Projected from a reference pathway through KEGG orthologs, so not all of it need apply to this organism.
Only part of this genome's gene assignments is listed here.

Reactions:
  Succinate + Quinone => Fumarate + Hydroquinone. Quinone + Succinate <=> Hydroquinone + Fumarate (R02164, EC 1.3.5.1). Catalysed by succinate dehydrogenase flavoprotein subunit: sdhA (OED52_14640); succinate dehydrogenase cytochrome b subunit: sdhC (OED52_14630).
  Ubiquinone + NADH + H+ => Ubiquinol + NAD+. Ubiquinone + NADH + H+ + 4 H+ <=> Ubiquinol + NAD+ + 4 H+ (R11945, EC 7.1.1.2). Catalysed by NADH-quinone oxidoreductase subunit F: nuoF (OED52_11695); NADH-quinone oxidoreductase subunit H: nuoH (OED52_11685); NADH-quinone oxidoreductase subunit I: nuoI (OED52_11680); NADH-quinone oxidoreductase subunit K: nuoK (OED52_11670); NADH-quinone oxidoreductase subunit L: nuoL (OED52_11665); NADH-quinone oxidoreductase subunit N: nuoN (OED52_11655).

Other genes on the map:
  cydB (OED52_03240): cytochrome bd ubiquinol oxidase subunit II [K00426; EC 7.1.1.7]
  atpB (OED52_07375): F-type H+-transporting ATPase subunit a [K02108]
  atpA (OED52_07395): F-type H+/Na+-transporting ATPase subunit alpha [K02111; EC 7.1.2.2, 7.2.2.1]
  atpD (OED52_07405): F-type H+/Na+-transporting ATPase subunit beta [K02112; EC 7.1.2.2, 7.2.2.1]
  OED52_07390: F0F1 ATP synthase subunit delta [K02113]
  OED52_07400: F0F1 ATP synthase subunit gamma [K02115]
  ctaD (OED52_06330): cytochrome c oxidase subunit I [K02274; EC 7.1.1.9]
  ctaD (OED52_13345): cytochrome c oxidase subunit I [K02274; EC 7.1.1.9]
  OED52_12390: ubiquinol-cytochrome c reductase iron-sulfur subunit [K03890; EC 7.1.1.8]
  ppk2 (OED52_12885): polyphosphate kinase [K22468; EC 2.7.4.34]

This pathway is Oxidative phosphorylation - Rhodococcus sacchari.
KEGG pathway rsf00190
Class: Metabolism > Energy metabolism

Modules complete in this genome:
  Succinate dehydrogenase, prokaryotes (M00149)
  Cytochrome bc1 complex respiratory unit (M00151)
  Cytochrome c oxidase, prokaryotes (M00155)
  F-type ATPase, prokaryotes and chloroplasts (M00157)
